Alternate Carbon Metabolism in Halorubrum lacusprofundi ATCC 49239
Subsystem of KBase model GCF_000022205.1, a genome-scale metabolic model of Halorubrum lacusprofundi ATCC 49239. It holds 3 reactions and 4 genes.
The model file names no subsystems; reactions are grouped by the subsystem or pathway that their identifiers have in BiGG, VMH, KEGG or MetaCyc, so a group may be only a fragment of its pathway.

reaction | equation | compartment | EC | gene rule | PMID
Lactose galactohydrolase | H2O + LACT <-> D-Glucose + Galactose | cytosol | 3.2.1.108, 3.2.1.23 | bga [HLAC_RS14180] | -
Amylomaltase (maltohexaose) | Maltose + Maltohexaose <-> D-Glucose + Maltoheptaose | cytosol | 2.4.1.25 | malQ [HLAC_RS07445] | -
Acetyl-CoA:maltose O-acetyltransferase | Acetyl-CoA + Maltose -> CoA + Acetyl-maltose | cytosol | 2.3.1.79 | HLAC_RS10825 and HLAC_RS11360 | -

Genes: bga, HLAC_RS10825, HLAC_RS11360, malQ